L-proline biosynthesis in Gallibacterium genomosp. 2

Class: Amino-acid biosynthesis. Proteins placed by automatic annotation (unreviewed entries).

Sub-pathway: L-glutamate 5-semialdehyde from L-glutamate
Step 1 of 2: glutamate 5-kinase (EC 2.7.2.11). Genes: proB (P375_01905, A0A0A2XPB4)
  L-glutamate + ATP = L-glutamyl 5-phosphate + ADP [RHEA:14877]
Step 2 of 2: glutamate-5-semialdehyde dehydrogenase (EC 1.2.1.41). Genes: proA (P375_01910, A0A0A2Y9J5)
  L-glutamate 5-semialdehyde + phosphate + NADP(+) = L-glutamyl 5-phosphate + NADPH + H(+) [RHEA:19541]

Sub-pathway: L-proline from L-glutamate 5-semialdehyde
Step 1 of 1: pyrroline-5-carboxylate reductase (EC 1.5.1.2). Genes: proC (P375_05080, A0A0A2Y546)
  L-proline + NADP(+) = (S)-1-pyrroline-5-carboxylate + NADPH + 2 H(+) [RHEA:14109]
  L-proline + NAD(+) = (S)-1-pyrroline-5-carboxylate + NADH + 2 H(+) [RHEA:14105]
